acetaldehyde biosynthesis I

Organism: Boechera stricta
Source: BstrictaCyc enzyme list, placed on PMN pathways by enzyme name (computationally predicted pathway/genome database)

Identifier: PWY-6333
Synonyms: anoxic acetaldehyde biosynthesis; flooding related acetaldehyde biosynthesis
Pathway class: Acetaldehyde Biosynthesis
Linked pathways: pyruvate -> glycolysis I (from glucose 6-phosphate)
Evidence in the reference record: experimental
References: PMID 12857811

Summary (from the reference record of this pathway):
Acetaldehyde is one of the products that are released by plants into the atmosphere. This compound is reactive and of immense interest to atmospheric chemists, who are not able to account for large amounts of biogenic acetaldehyde [PMID 19538397]. This pathway describes the biosynthesis of acetaldehyde under flooding conditions. Under these conditions acetaldehyde is primarily emmited from the roots. One source of acetaldehyde is ethanol, which is produced under anoxic conditions. The ethanol is reduced to acetaldehyde by alcohol dehydrogenase enzymes. Another source for acetaldehyde is pyruvate. The roots use glycosis as the main source of ATP under flooding, resulting in pyruvate formation. The pyruvate is decarboxylated by the pyruvate decarboxylase (PDC) to form acetaldehyde. Pyruvic decarboxylase (PDC) is essential for the survival of plants under anaerobic conditions [PMID 8806407]. Sequence comparison of cis-regulating signals of acetaldehyde dehydrogenase (adh) from different species such as Nicotiana tabacum, Pisum sativum and Zea mays showed that a short stretch of the promoter region may be involved in the anaerobic regulation of plant adh genes [PMID 3309331].

Reaction steps:
1. ethanol + NAD+ <=> acetaldehyde + NADH + H+ (EC 1.1.1.1; ALCOHOL-DEHYDROG-RXN)
   enzyme: alcohol dehydrogenase, encoded by Bostr.29223s0004, Bostr.10089s0030, Bostr.12659s0097, Bostr.12659s0098, Bostr.2179s0001, Bostr.5763s0043, Bostr.3359s0080, Bostr.3148s0068, Bostr.3148s0282

Genes (9): Bostr.29223s0004, Bostr.10089s0030, Bostr.12659s0097, Bostr.12659s0098, Bostr.2179s0001, Bostr.5763s0043, Bostr.3359s0080, Bostr.3148s0068, Bostr.3148s0282
